Phosphatidylethanolamine biosynthesis in Amycolatopsis rifamycinica

Class: Phospholipid metabolism. Proteins placed by automatic annotation (unreviewed entries).

Sub-pathway: phosphatidylethanolamine from CDP-diacylglycerol
Step 2 of 2: phosphatidylserine decarboxylase (EC 4.1.1.65). Genes: psd (DV20_21290, A0A066U8D2)
  a 1,2-diacyl-sn-glycero-3-phospho-L-serine + H(+) = a 1,2-diacyl-sn-glycero-3-phosphoethanolamine + CO2 [RHEA:20828]
